Thiamine metabolism - Variovorax boronicumulans
KEGG pathway vbo00730
Organism: Variovorax boronicumulans (Prokaryotes > Bacteria > Betaproteobacteria > Variovorax)
Projected from a reference pathway through KEGG orthologs, so not all of it need apply to this organism.
Class: Metabolism > Metabolism of cofactors and vitamins

## Thiamine biosynthesis, prokaryotes, AIR (+ DXP/glycine) => TMP/TPP (module M00895, partly present)
1) Sulfur-carrier protein => Adenylyl-[sulfur-carrier protein]. Reaction R07459. No gene is listed for this step.
2) Adenylyl-[sulfur-carrier protein] => Thiocarboxy-[sulfur-carrier protein]. Reaction R07461. No gene is listed for this step.
3) New starting compound: Glycine => Iminoglycine. Glycine + Oxygen <=> Iminoglycine + Hydrogen peroxide (R07463, EC 1.4.3.19). Catalysed by glycine oxidase: CKY39_18885.
4) 1-Deoxy-D-xylulose 5-phosphate + Iminoglycine + Thiocarboxy-[sulfur-carrier protein] => 2-[(2R,5Z)-2-Carboxy-4-methylthiazol-5(2H)-ylidene]ethyl phosphate. 1-Deoxy-D-xylulose 5-phosphate + Iminoglycine + Thiocarboxy-[sulfur-carrier protein] <=> 2-[(2R,5Z)-2-Carboxy-4-methylthiazol-5(2H)-ylidene]ethyl phosphate + Sulfur-carrier protein + 2 H2O (R10247, EC 2.8.1.10). Catalysed by thiazole synthase: CKY39_18895.
5) 2-[(2R,5Z)-2-Carboxy-4-methylthiazol-5(2H)-ylidene]ethyl phosphate => 2-(2-Carboxy-4-methylthiazol-5-yl)ethyl phosphate. Reaction R09977. No gene is listed for this step.
6) New starting compound: Aminoimidazole ribotide => 4-Amino-2-methyl-5-(phosphooxymethyl)pyrimidine. Aminoimidazole ribotide + S-Adenosyl-L-methionine <=> 4-Amino-2-methyl-5-(phosphooxymethyl)pyrimidine + 5'-Deoxyadenosine + L-Methionine + Formate + CO (R03472, EC 4.1.99.17). Catalysed by phosphomethylpyrimidine synthase: CKY39_29360.
7) 4-Amino-2-methyl-5-(phosphooxymethyl)pyrimidine => 4-Amino-5-hydroxymethyl-2-methylpyrimidine diphosphate. ATP + 4-Amino-2-methyl-5-(phosphooxymethyl)pyrimidine <=> ADP + 4-Amino-5-hydroxymethyl-2-methylpyrimidine diphosphate (R04509, EC 2.7.4.7). Catalysed by hydroxymethylpyrimidine/phosphomethylpyrimidine kinase: thiD (CKY39_18880), CKY39_28300.
8) 4-Amino-5-hydroxymethyl-2-methylpyrimidine diphosphate + 2-(2-Carboxy-4-methylthiazol-5-yl)ethyl phosphate => Thiamin monophosphate. 4-Amino-5-hydroxymethyl-2-methylpyrimidine diphosphate + 2-(2-Carboxy-4-methylthiazol-5-yl)ethyl phosphate <=> Thiamin monophosphate + Diphosphate + CO2 (R10712, EC 2.5.1.3). Catalysed by thiamine-phosphate pyrophosphorylase: thiE (CKY39_18900).
9) Thiamin monophosphate => Thiamin diphosphate. ATP + Thiamin monophosphate <=> ADP + Thiamin diphosphate (R00617, EC 2.7.4.16). Catalysed by thiamine-monophosphate kinase: thiL (CKY39_02830).

## Thiamine salvage pathway, HMP/HET => TMP (module M00899, partly present)
1) 5-(2-Hydroxyethyl)-4-methylthiazole => 4-Methyl-5-(2-phosphooxyethyl)thiazole. Reaction R04448. No gene is listed for this step.
2) New starting compound: 4-Amino-5-hydroxymethyl-2-methylpyrimidine => 4-Amino-2-methyl-5-(phosphooxymethyl)pyrimidine. ATP + 4-Amino-5-hydroxymethyl-2-methylpyrimidine <=> ADP + 4-Amino-2-methyl-5-(phosphooxymethyl)pyrimidine (R03471, EC 2.7.1.49). Catalysed by hydroxymethylpyrimidine/phosphomethylpyrimidine kinase: thiD, CKY39_28300.
3) 4-Amino-2-methyl-5-(phosphooxymethyl)pyrimidine => 4-Amino-5-hydroxymethyl-2-methylpyrimidine diphosphate. Reaction R04509 (thiD, CKY39_28300), as in step 7 of module M00895.
4) 4-Amino-5-hydroxymethyl-2-methylpyrimidine diphosphate + 4-Methyl-5-(2-phosphooxyethyl)thiazole => Thiamin monophosphate. 4-Amino-5-hydroxymethyl-2-methylpyrimidine diphosphate + 4-Methyl-5-(2-phosphooxyethyl)thiazole <=> Diphosphate + Thiamin monophosphate (R03223, EC 2.5.1.3). Catalysed by thiamine-phosphate pyrophosphorylase: thiE.

## Further reactions
* Thiamin monophosphate => Thiamine. Thiamin monophosphate + H2O <=> Thiamine + Orthophosphate (R02135, EC 3.1.3.100). Catalysed by ribosome biogenesis GTPase / thiamine phosphate phosphatase: rsgA (CKY39_25160).
* Thiamin diphosphate => Thiamin monophosphate. Thiamin diphosphate + H2O <=> Thiamin monophosphate + Orthophosphate (R00615, EC 3.6.1.-). Catalysed by ribosome biogenesis GTPase / thiamine phosphate phosphatase: rsgA.
* Thiamin diphosphate => Thiamin triphosphate. Thiamin diphosphate + ADP <=> Thiamin triphosphate + AMP (R11319, EC 2.7.4.3). Catalysed by adenylate kinase: CKY39_16550.
* D-Glyceraldehyde 3-phosphate + Pyruvate => 1-Deoxy-D-xylulose 5-phosphate. Pyruvate + D-Glyceraldehyde 3-phosphate <=> 1-Deoxy-D-xylulose 5-phosphate + CO2 (R05636, EC 2.2.1.7). Catalysed by 1-deoxy-D-xylulose-5-phosphate synthase: CKY39_09810.
* [Enzyme]-cysteine + L-Cysteine => [Enzyme]-S-sulfanylcysteine. [Enzyme]-cysteine + L-Cysteine <=> [Enzyme]-S-sulfanylcysteine + L-Alanine (R07460, EC 2.8.1.7). Catalysed by cysteine desulfurase: CKY39_20385.

## Compounds on the reference map, across all species
NAD+; Pyridoxal phosphate; Pyruvate; Glycine; Thiamin diphosphate; L-Tyrosine; L-Cysteine; D-Glyceraldehyde 3-phosphate; Thiamine; Thiamin monophosphate; 4-Amino-5-hydroxymethyl-2-methylpyrimidine; Thiamine acetic acid; Thiamin triphosphate; Aminoimidazole ribotide; 5-(2-Hydroxyethyl)-4-methylthiazole; 4-Methyl-5-(2-phosphooxyethyl)thiazole; 4-Amino-2-methyl-5-(phosphooxymethyl)pyrimidine; 4-Amino-5-hydroxymethyl-2-methylpyrimidine diphosphate; Thiamine aldehyde; 1-Deoxy-D-xylulose 5-phosphate; Iminoglycine; Sulfur-carrier protein; [Enzyme]-cysteine; [Enzyme]-S-sulfanylcysteine; Adenylyl-[sulfur-carrier protein]; Thiocarboxy-[sulfur-carrier protein]; N-Formyl-4-amino-5-aminomethyl-2-methylpyrimidine; 2-[(2R,5Z)-2-Carboxy-4-methylthiazol-5(2H)-ylidene]ethyl phosphate; 2-(2-Carboxy-4-methylthiazol-5-yl)ethyl phosphate; 4-Amino-5-aminomethyl-2-methylpyrimidine; ADP-5-ethyl-4-methylthiazole-2-carboxylate

## Related pathways
* Glycolysis / Gluconeogenesis; Purine metabolism; Glycine, serine and threonine metabolism; Cysteine and methionine metabolism; Phenylalanine, tyrosine and tryptophan biosynthesis; Vitamin B6 metabolism
